# Tyrosine metabolism - Croceimicrobium hydrocarbonivorans
KEGG pathway chyd00350
Organism: Croceimicrobium hydrocarbonivorans (Prokaryotes > Bacteria > Bacteroidota > Croceimicrobium)
Genes are placed on KEGG's reference pathway by orthology. The organism may not use every step.
Class: Metabolism > Amino acid metabolism

Tyrosine degradation, tyrosine => homogentisate (module M00044, partly present):
1) L-Tyrosine <=> 3-(4-Hydroxyphenyl)pyruvate. L-Tyrosine + 2-Oxoglutarate <=> 3-(4-Hydroxyphenyl)pyruvate + L-Glutamate (R00734, EC 2.6.1.1). Catalysed by aspartate aminotransferase: H4K34_03145, H4K34_15085.
2) 3-(4-Hydroxyphenyl)pyruvate => Homogentisate. 3-(4-Hydroxyphenyl)pyruvate + Oxygen <=> Homogentisate + CO2 (R02521, EC 1.13.11.27). Catalysed by 4-hydroxyphenylpyruvate dioxygenase: hppD (H4K34_06425).
3) Homogentisate => 4-Maleylacetoacetate. Homogentisate + Oxygen <=> 4-Maleylacetoacetate (R02519, EC 1.13.11.5). Catalysed by homogentisate 1,2-dioxygenase: H4K34_06420.
4) 4-Maleylacetoacetate => 4-Fumarylacetoacetate. Reaction R03181. No gene is listed for this step.
5) 4-Fumarylacetoacetate => Acetoacetate + Fumarate. Acetoacetate + Fumarate <=> 4-Fumarylacetoacetate + H2O (R01364, EC 3.7.1.2). Catalysed by fumarylacetoacetase: fahA (H4K34_00035).

Further reactions:
  L-Tyrosine => Tyramine. L-Tyrosine <=> Tyramine + CO2 (R00736, EC 4.1.1.25). Catalysed by tyrosine decarboxylase / aspartate 1-decarboxylase: H4K34_00630.
  Succinate semialdehyde => Succinate. Succinate semialdehyde + NAD+ + H2O <=> Succinate + NADH + H+ (R00713, EC 1.2.1.16). Catalysed by succinate-semialdehyde dehydrogenase / glutarate-semialdehyde dehydrogenase: H4K34_17540.
  Succinate semialdehyde => Succinate. Succinate semialdehyde + NADP+ + H2O <=> Succinate + NADPH + H+ (R00714, EC 1.2.1.16, 1.2.1.79). Catalysed by succinate-semialdehyde dehydrogenase / glutarate-semialdehyde dehydrogenase: H4K34_17540.
